Organism: Trifolium pratense
Source: PlantRegMap
Method: promoter scan with the factor's binding motif, no further support

Genes with the motif in their promoter (933):
Tp57577_TGAC_v2_gene931, Tp57577_TGAC_v2_gene13456, Tp57577_TGAC_v2_gene36876, Tp57577_TGAC_v2_gene9422, Tp57577_TGAC_v2_gene9518, Tp57577_TGAC_v2_gene30657, Tp57577_TGAC_v2_gene3061, Tp57577_TGAC_v2_gene39101, Tp57577_TGAC_v2_gene38230, Tp57577_TGAC_v2_gene15775, Tp57577_TGAC_v2_gene9238, Tp57577_TGAC_v2_gene32603, Tp57577_TGAC_v2_gene9733, Tp57577_TGAC_v2_gene28082, Tp57577_TGAC_v2_gene22412, Tp57577_TGAC_v2_gene8553, Tp57577_TGAC_v2_gene35997, Tp57577_TGAC_v2_gene4670, Tp57577_TGAC_v2_gene23385, Tp57577_TGAC_v2_gene27244, Tp57577_TGAC_v2_gene14572, Tp57577_TGAC_v2_gene5740, Tp57577_TGAC_v2_gene19326, Tp57577_TGAC_v2_gene5036, Tp57577_TGAC_v2_gene33451,
Tp57577_TGAC_v2_gene18009, Tp57577_TGAC_v2_gene33148, Tp57577_TGAC_v2_gene28712, Tp57577_TGAC_v2_gene10476, Tp57577_TGAC_v2_gene32287, Tp57577_TGAC_v2_gene22188, Tp57577_TGAC_v2_gene30860, Tp57577_TGAC_v2_gene36585, Tp57577_TGAC_v2_gene19646, Tp57577_TGAC_v2_gene37606, Tp57577_TGAC_v2_gene23647, Tp57577_TGAC_v2_gene27775, Tp57577_TGAC_v2_gene32795, Tp57577_TGAC_v2_gene1978, Tp57577_TGAC_v2_gene9726, Tp57577_TGAC_v2_gene11796, Tp57577_TGAC_v2_gene21594, Tp57577_TGAC_v2_gene868, Tp57577_TGAC_v2_gene18002, Tp57577_TGAC_v2_gene9249, Tp57577_TGAC_v2_gene26918, Tp57577_TGAC_v2_gene23713, Tp57577_TGAC_v2_gene21329, Tp57577_TGAC_v2_gene17807, Tp57577_TGAC_v2_gene37751,
Tp57577_TGAC_v2_gene5900, Tp57577_TGAC_v2_gene33231, Tp57577_TGAC_v2_gene19931, Tp57577_TGAC_v2_gene3237, Tp57577_TGAC_v2_gene21668, Tp57577_TGAC_v2_gene422, Tp57577_TGAC_v2_gene23538, Tp57577_TGAC_v2_gene38353, Tp57577_TGAC_v2_gene11112, Tp57577_TGAC_v2_gene32324, Tp57577_TGAC_v2_gene37507, Tp57577_TGAC_v2_gene38185, Tp57577_TGAC_v2_gene18000, Tp57577_TGAC_v2_gene35458, Tp57577_TGAC_v2_gene927, Tp57577_TGAC_v2_gene27447, Tp57577_TGAC_v2_gene5821, Tp57577_TGAC_v2_gene31470, Tp57577_TGAC_v2_gene11160, Tp57577_TGAC_v2_gene25578, Tp57577_TGAC_v2_gene12527, Tp57577_TGAC_v2_gene37160, Tp57577_TGAC_v2_gene12158, Tp57577_TGAC_v2_gene4170, Tp57577_TGAC_v2_gene12273,
Tp57577_TGAC_v2_gene35995, Tp57577_TGAC_v2_gene38255, Tp57577_TGAC_v2_gene31577, Tp57577_TGAC_v2_gene980, Tp57577_TGAC_v2_gene19215, Tp57577_TGAC_v2_gene9329, Tp57577_TGAC_v2_gene11110, Tp57577_TGAC_v2_gene10677, Tp57577_TGAC_v2_gene13598, Tp57577_TGAC_v2_gene10024, Tp57577_TGAC_v2_gene31866, Tp57577_TGAC_v2_gene2004, Tp57577_TGAC_v2_gene1559, Tp57577_TGAC_v2_gene19056, Tp57577_TGAC_v2_gene16532, Tp57577_TGAC_v2_gene34326, Tp57577_TGAC_v2_gene37223, Tp57577_TGAC_v2_gene10016, Tp57577_TGAC_v2_gene33151, Tp57577_TGAC_v2_gene11153, Tp57577_TGAC_v2_gene6262, Tp57577_TGAC_v2_gene11241, Tp57577_TGAC_v2_gene19010, Tp57577_TGAC_v2_gene18441, Tp57577_TGAC_v2_gene6605,
Tp57577_TGAC_v2_gene1379, Tp57577_TGAC_v2_gene29848, Tp57577_TGAC_v2_gene8166, Tp57577_TGAC_v2_gene36870, Tp57577_TGAC_v2_gene14875, Tp57577_TGAC_v2_gene1084, Tp57577_TGAC_v2_gene894, Tp57577_TGAC_v2_gene7715, Tp57577_TGAC_v2_gene39047, Tp57577_TGAC_v2_gene7857, Tp57577_TGAC_v2_gene21019, Tp57577_TGAC_v2_gene7019, Tp57577_TGAC_v2_gene35231, Tp57577_TGAC_v2_gene26763, Tp57577_TGAC_v2_gene16950, Tp57577_TGAC_v2_gene7593, Tp57577_TGAC_v2_gene18178, Tp57577_TGAC_v2_gene25673, Tp57577_TGAC_v2_gene16021, Tp57577_TGAC_v2_gene31634, Tp57577_TGAC_v2_gene1920, Tp57577_TGAC_v2_gene19712, Tp57577_TGAC_v2_gene12439, Tp57577_TGAC_v2_gene34656, Tp57577_TGAC_v2_gene10325,
Tp57577_TGAC_v2_gene15546, Tp57577_TGAC_v2_gene19481, Tp57577_TGAC_v2_gene12495, Tp57577_TGAC_v2_gene32761, Tp57577_TGAC_v2_gene3570, Tp57577_TGAC_v2_gene29889, Tp57577_TGAC_v2_gene389, Tp57577_TGAC_v2_gene17254, Tp57577_TGAC_v2_gene30668, Tp57577_TGAC_v2_gene23474, Tp57577_TGAC_v2_gene12094, Tp57577_TGAC_v2_gene4926, Tp57577_TGAC_v2_gene34220, Tp57577_TGAC_v2_gene4549, Tp57577_TGAC_v2_gene38747, Tp57577_TGAC_v2_gene40219, Tp57577_TGAC_v2_gene35693, Tp57577_TGAC_v2_gene28674, Tp57577_TGAC_v2_gene7555, Tp57577_TGAC_v2_gene29639, Tp57577_TGAC_v2_gene10177, Tp57577_TGAC_v2_gene9857, Tp57577_TGAC_v2_gene29292, Tp57577_TGAC_v2_gene5762, Tp57577_TGAC_v2_gene33426,
Tp57577_TGAC_v2_gene25828, Tp57577_TGAC_v2_gene27954, Tp57577_TGAC_v2_gene31270, Tp57577_TGAC_v2_gene6564, Tp57577_TGAC_v2_gene1577, Tp57577_TGAC_v2_gene34672, Tp57577_TGAC_v2_gene14269, Tp57577_TGAC_v2_gene21138, Tp57577_TGAC_v2_gene13960, Tp57577_TGAC_v2_gene37927, Tp57577_TGAC_v2_gene11337, Tp57577_TGAC_v2_gene8396, Tp57577_TGAC_v2_gene14838, Tp57577_TGAC_v2_gene17117, Tp57577_TGAC_v2_gene14612, Tp57577_TGAC_v2_gene23341, Tp57577_TGAC_v2_gene37053, Tp57577_TGAC_v2_gene12276, Tp57577_TGAC_v2_gene15505, Tp57577_TGAC_v2_gene40184, Tp57577_TGAC_v2_gene3249, Tp57577_TGAC_v2_gene2501, Tp57577_TGAC_v2_gene34797, Tp57577_TGAC_v2_gene31, Tp57577_TGAC_v2_gene29522,
Tp57577_TGAC_v2_gene37978, Tp57577_TGAC_v2_gene12070, Tp57577_TGAC_v2_gene5650, Tp57577_TGAC_v2_gene34057, Tp57577_TGAC_v2_gene40769, Tp57577_TGAC_v2_gene11801, Tp57577_TGAC_v2_gene9945, Tp57577_TGAC_v2_gene12656, Tp57577_TGAC_v2_gene8641, Tp57577_TGAC_v2_gene23472, Tp57577_TGAC_v2_gene38602, Tp57577_TGAC_v2_gene17284, Tp57577_TGAC_v2_gene5772, Tp57577_TGAC_v2_gene1676, Tp57577_TGAC_v2_gene16658, Tp57577_TGAC_v2_gene30280, Tp57577_TGAC_v2_gene33208, Tp57577_TGAC_v2_gene28173, Tp57577_TGAC_v2_gene5258, Tp57577_TGAC_v2_gene5571, Tp57577_TGAC_v2_gene21742, Tp57577_TGAC_v2_gene33534, Tp57577_TGAC_v2_gene36931, Tp57577_TGAC_v2_gene32573, Tp57577_TGAC_v2_gene17128,
Tp57577_TGAC_v2_gene5151, Tp57577_TGAC_v2_gene13772, Tp57577_TGAC_v2_gene19714, Tp57577_TGAC_v2_gene11413, Tp57577_TGAC_v2_gene29022, Tp57577_TGAC_v2_gene24469, Tp57577_TGAC_v2_gene17920, Tp57577_TGAC_v2_gene3588, Tp57577_TGAC_v2_gene16708, Tp57577_TGAC_v2_gene11439, Tp57577_TGAC_v2_gene38534, Tp57577_TGAC_v2_gene20034, Tp57577_TGAC_v2_gene8900, Tp57577_TGAC_v2_gene18404, Tp57577_TGAC_v2_gene9904, Tp57577_TGAC_v2_gene5760, Tp57577_TGAC_v2_gene34133, Tp57577_TGAC_v2_gene38604, Tp57577_TGAC_v2_gene23308, Tp57577_TGAC_v2_gene8598, Tp57577_TGAC_v2_gene24483, Tp57577_TGAC_v2_gene5941, Tp57577_TGAC_v2_gene17081, Tp57577_TGAC_v2_gene29146, Tp57577_TGAC_v2_gene40479,
Tp57577_TGAC_v2_gene9211, Tp57577_TGAC_v2_gene10495, Tp57577_TGAC_v2_gene32122, Tp57577_TGAC_v2_gene28177, Tp57577_TGAC_v2_gene20124, Tp57577_TGAC_v2_gene7598, Tp57577_TGAC_v2_gene17987, Tp57577_TGAC_v2_gene34301, Tp57577_TGAC_v2_gene10692, Tp57577_TGAC_v2_gene34256, Tp57577_TGAC_v2_gene20957, Tp57577_TGAC_v2_gene17519, Tp57577_TGAC_v2_gene35168, Tp57577_TGAC_v2_gene35131, Tp57577_TGAC_v2_gene18595, Tp57577_TGAC_v2_gene22863, Tp57577_TGAC_v2_gene31356, Tp57577_TGAC_v2_gene75, Tp57577_TGAC_v2_gene2591, Tp57577_TGAC_v2_gene9472, Tp57577_TGAC_v2_gene27531, Tp57577_TGAC_v2_gene14492, Tp57577_TGAC_v2_gene20694, Tp57577_TGAC_v2_gene935, Tp57577_TGAC_v2_gene9873,
Tp57577_TGAC_v2_gene17694, Tp57577_TGAC_v2_gene8164, Tp57577_TGAC_v2_gene585, Tp57577_TGAC_v2_gene26896, Tp57577_TGAC_v2_gene37566, Tp57577_TGAC_v2_gene8637, Tp57577_TGAC_v2_gene10886, Tp57577_TGAC_v2_gene34903, Tp57577_TGAC_v2_gene12422, Tp57577_TGAC_v2_gene27140, Tp57577_TGAC_v2_gene3756, Tp57577_TGAC_v2_gene40464, Tp57577_TGAC_v2_gene10190, Tp57577_TGAC_v2_gene7759, Tp57577_TGAC_v2_gene22420, Tp57577_TGAC_v2_gene37587, Tp57577_TGAC_v2_gene38923, Tp57577_TGAC_v2_gene355, Tp57577_TGAC_v2_gene35173, Tp57577_TGAC_v2_gene36010, Tp57577_TGAC_v2_gene7818, Tp57577_TGAC_v2_gene39658, Tp57577_TGAC_v2_gene8954, Tp57577_TGAC_v2_gene25423, Tp57577_TGAC_v2_gene31843,
Tp57577_TGAC_v2_gene6803, Tp57577_TGAC_v2_gene1326, Tp57577_TGAC_v2_gene26746, Tp57577_TGAC_v2_gene6685, Tp57577_TGAC_v2_gene39936, Tp57577_TGAC_v2_gene12866, Tp57577_TGAC_v2_gene1841, Tp57577_TGAC_v2_gene21995, Tp57577_TGAC_v2_gene32744, Tp57577_TGAC_v2_gene24380, Tp57577_TGAC_v2_gene16636, Tp57577_TGAC_v2_gene25599, Tp57577_TGAC_v2_gene30255, Tp57577_TGAC_v2_gene20837, Tp57577_TGAC_v2_gene11924, Tp57577_TGAC_v2_gene36838, Tp57577_TGAC_v2_gene22668, Tp57577_TGAC_v2_gene18942, Tp57577_TGAC_v2_gene34704, Tp57577_TGAC_v2_gene5975, Tp57577_TGAC_v2_gene33524, Tp57577_TGAC_v2_gene10837, Tp57577_TGAC_v2_gene13296, Tp57577_TGAC_v2_gene26230, Tp57577_TGAC_v2_gene20272,
Tp57577_TGAC_v2_gene19303, Tp57577_TGAC_v2_gene25667, Tp57577_TGAC_v2_gene14569, Tp57577_TGAC_v2_gene36871, Tp57577_TGAC_v2_gene22853, Tp57577_TGAC_v2_gene23608, Tp57577_TGAC_v2_gene17825, Tp57577_TGAC_v2_gene38639, Tp57577_TGAC_v2_gene5354, Tp57577_TGAC_v2_gene2718, Tp57577_TGAC_v2_gene31756, Tp57577_TGAC_v2_gene30568, Tp57577_TGAC_v2_gene13765, Tp57577_TGAC_v2_gene40639, Tp57577_TGAC_v2_gene15454, Tp57577_TGAC_v2_gene7067, Tp57577_TGAC_v2_gene22220, Tp57577_TGAC_v2_gene9143, Tp57577_TGAC_v2_gene2159, Tp57577_TGAC_v2_gene36361, Tp57577_TGAC_v2_gene39299, Tp57577_TGAC_v2_gene19517, Tp57577_TGAC_v2_gene948, Tp57577_TGAC_v2_gene34786, Tp57577_TGAC_v2_gene36105,
Tp57577_TGAC_v2_gene7890, Tp57577_TGAC_v2_gene10217, Tp57577_TGAC_v2_gene1707, Tp57577_TGAC_v2_gene14016, Tp57577_TGAC_v2_gene12572, Tp57577_TGAC_v2_gene5139, Tp57577_TGAC_v2_gene25258, Tp57577_TGAC_v2_gene3211, Tp57577_TGAC_v2_gene6824, Tp57577_TGAC_v2_gene18748, Tp57577_TGAC_v2_gene2023, Tp57577_TGAC_v2_gene7172, Tp57577_TGAC_v2_gene34368, Tp57577_TGAC_v2_gene21165, Tp57577_TGAC_v2_gene6925, Tp57577_TGAC_v2_gene18894, Tp57577_TGAC_v2_gene16569, Tp57577_TGAC_v2_gene26383, Tp57577_TGAC_v2_gene21611, Tp57577_TGAC_v2_gene34302, Tp57577_TGAC_v2_gene15524, Tp57577_TGAC_v2_gene4610, Tp57577_TGAC_v2_gene3169, Tp57577_TGAC_v2_gene16167, Tp57577_TGAC_v2_gene9521,
Tp57577_TGAC_v2_gene15320, Tp57577_TGAC_v2_gene8757, Tp57577_TGAC_v2_gene1216, Tp57577_TGAC_v2_gene21175, Tp57577_TGAC_v2_gene35845, Tp57577_TGAC_v2_gene11781, Tp57577_TGAC_v2_gene9406, Tp57577_TGAC_v2_gene27697, Tp57577_TGAC_v2_gene21619, Tp57577_TGAC_v2_gene13919, Tp57577_TGAC_v2_gene10708, Tp57577_TGAC_v2_gene14146, Tp57577_TGAC_v2_gene17449, Tp57577_TGAC_v2_gene29184, Tp57577_TGAC_v2_gene33603, Tp57577_TGAC_v2_gene2022, Tp57577_TGAC_v2_gene39259, Tp57577_TGAC_v2_gene28150, Tp57577_TGAC_v2_gene17536, Tp57577_TGAC_v2_gene5962, Tp57577_TGAC_v2_gene8904, Tp57577_TGAC_v2_gene14634, Tp57577_TGAC_v2_gene22385, Tp57577_TGAC_v2_gene20825, Tp57577_TGAC_v2_gene22028,
Tp57577_TGAC_v2_gene18732, Tp57577_TGAC_v2_gene30067, Tp57577_TGAC_v2_gene22145, Tp57577_TGAC_v2_gene10753, Tp57577_TGAC_v2_gene22344, Tp57577_TGAC_v2_gene10284, Tp57577_TGAC_v2_gene35906, Tp57577_TGAC_v2_gene33927, Tp57577_TGAC_v2_gene25623, Tp57577_TGAC_v2_gene34520, Tp57577_TGAC_v2_gene14296, Tp57577_TGAC_v2_gene39269, Tp57577_TGAC_v2_gene18816, Tp57577_TGAC_v2_gene27241, Tp57577_TGAC_v2_gene8728, Tp57577_TGAC_v2_gene21585, Tp57577_TGAC_v2_gene17160, Tp57577_TGAC_v2_gene18640, Tp57577_TGAC_v2_gene24015, Tp57577_TGAC_v2_gene8799, Tp57577_TGAC_v2_gene5509, Tp57577_TGAC_v2_gene4667, Tp57577_TGAC_v2_gene5229, Tp57577_TGAC_v2_gene32729, Tp57577_TGAC_v2_gene8275,
Tp57577_TGAC_v2_gene24712, Tp57577_TGAC_v2_gene18105, Tp57577_TGAC_v2_gene1299, Tp57577_TGAC_v2_gene23828, Tp57577_TGAC_v2_gene32084, Tp57577_TGAC_v2_gene13454, Tp57577_TGAC_v2_gene37537, Tp57577_TGAC_v2_gene24183, Tp57577_TGAC_v2_gene19255, Tp57577_TGAC_v2_gene25003, Tp57577_TGAC_v2_gene22350, Tp57577_TGAC_v2_gene14910, Tp57577_TGAC_v2_gene23804, Tp57577_TGAC_v2_gene18524, Tp57577_TGAC_v2_gene21504, Tp57577_TGAC_v2_gene35878, Tp57577_TGAC_v2_gene3550, Tp57577_TGAC_v2_gene32180, Tp57577_TGAC_v2_gene36089, Tp57577_TGAC_v2_gene7183, Tp57577_TGAC_v2_gene37717, Tp57577_TGAC_v2_gene27720, Tp57577_TGAC_v2_gene2761, Tp57577_TGAC_v2_gene3542, Tp57577_TGAC_v2_gene35046,
Tp57577_TGAC_v2_gene5015, Tp57577_TGAC_v2_gene2085, Tp57577_TGAC_v2_gene19652, Tp57577_TGAC_v2_gene27340, Tp57577_TGAC_v2_gene206, Tp57577_TGAC_v2_gene13865, Tp57577_TGAC_v2_gene16211, Tp57577_TGAC_v2_gene30678, Tp57577_TGAC_v2_gene2163, Tp57577_TGAC_v2_gene4715, Tp57577_TGAC_v2_gene38394, Tp57577_TGAC_v2_gene27465, Tp57577_TGAC_v2_gene17856, Tp57577_TGAC_v2_gene33938, Tp57577_TGAC_v2_gene18744, Tp57577_TGAC_v2_gene31673, Tp57577_TGAC_v2_gene8938, Tp57577_TGAC_v2_gene15496, Tp57577_TGAC_v2_gene8987, Tp57577_TGAC_v2_gene16659, Tp57577_TGAC_v2_gene24987, Tp57577_TGAC_v2_gene13944, Tp57577_TGAC_v2_gene5227, Tp57577_TGAC_v2_gene17868, Tp57577_TGAC_v2_gene36995,
Tp57577_TGAC_v2_gene2878, Tp57577_TGAC_v2_gene14825, Tp57577_TGAC_v2_gene29420, Tp57577_TGAC_v2_gene11086, Tp57577_TGAC_v2_gene3118, Tp57577_TGAC_v2_gene4717, Tp57577_TGAC_v2_gene5828, Tp57577_TGAC_v2_gene17956, Tp57577_TGAC_v2_gene38328, Tp57577_TGAC_v2_gene27717, Tp57577_TGAC_v2_gene3665, Tp57577_TGAC_v2_gene36693, Tp57577_TGAC_v2_gene39243, Tp57577_TGAC_v2_gene1771, Tp57577_TGAC_v2_gene22143, Tp57577_TGAC_v2_gene27879, Tp57577_TGAC_v2_gene19806, Tp57577_TGAC_v2_gene164, Tp57577_TGAC_v2_gene36558, Tp57577_TGAC_v2_gene10212, Tp57577_TGAC_v2_gene21587, Tp57577_TGAC_v2_gene23440, Tp57577_TGAC_v2_gene10405, Tp57577_TGAC_v2_gene779, Tp57577_TGAC_v2_gene21178,
Tp57577_TGAC_v2_gene24410, Tp57577_TGAC_v2_gene26187, Tp57577_TGAC_v2_gene16005, Tp57577_TGAC_v2_gene34443, Tp57577_TGAC_v2_gene34780, Tp57577_TGAC_v2_gene14981, Tp57577_TGAC_v2_gene11334, Tp57577_TGAC_v2_gene25776, Tp57577_TGAC_v2_gene12455, Tp57577_TGAC_v2_gene31805, Tp57577_TGAC_v2_gene11498, Tp57577_TGAC_v2_gene25923, Tp57577_TGAC_v2_gene19981, Tp57577_TGAC_v2_gene10477, Tp57577_TGAC_v2_gene3612, Tp57577_TGAC_v2_gene2480, Tp57577_TGAC_v2_gene20949, Tp57577_TGAC_v2_gene21251, Tp57577_TGAC_v2_gene21779, Tp57577_TGAC_v2_gene37787, Tp57577_TGAC_v2_gene2081, Tp57577_TGAC_v2_gene8159, Tp57577_TGAC_v2_gene32282, Tp57577_TGAC_v2_gene2413, Tp57577_TGAC_v2_gene6354,
Tp57577_TGAC_v2_gene21828, Tp57577_TGAC_v2_gene8507, Tp57577_TGAC_v2_gene28693, Tp57577_TGAC_v2_gene5188, Tp57577_TGAC_v2_gene4853, Tp57577_TGAC_v2_gene35811, Tp57577_TGAC_v2_gene28666, Tp57577_TGAC_v2_gene11814, Tp57577_TGAC_v2_gene26919, Tp57577_TGAC_v2_gene5646, Tp57577_TGAC_v2_gene29205, Tp57577_TGAC_v2_gene37849, Tp57577_TGAC_v2_gene10676, Tp57577_TGAC_v2_gene38857, Tp57577_TGAC_v2_gene35846, Tp57577_TGAC_v2_gene34195, Tp57577_TGAC_v2_gene6717, Tp57577_TGAC_v2_gene32941, Tp57577_TGAC_v2_gene9895, Tp57577_TGAC_v2_gene24498, Tp57577_TGAC_v2_gene1952, Tp57577_TGAC_v2_gene20881, Tp57577_TGAC_v2_gene6659, Tp57577_TGAC_v2_gene23080, Tp57577_TGAC_v2_gene36432,
Tp57577_TGAC_v2_gene15195, Tp57577_TGAC_v2_gene4041, Tp57577_TGAC_v2_gene13631, Tp57577_TGAC_v2_gene27745, Tp57577_TGAC_v2_gene2012, Tp57577_TGAC_v2_gene21448, Tp57577_TGAC_v2_gene26412, Tp57577_TGAC_v2_gene11226, Tp57577_TGAC_v2_gene10255, Tp57577_TGAC_v2_gene36536, Tp57577_TGAC_v2_gene15272, Tp57577_TGAC_v2_gene23607, Tp57577_TGAC_v2_gene19171, Tp57577_TGAC_v2_gene14079, Tp57577_TGAC_v2_gene15018, Tp57577_TGAC_v2_gene40376, Tp57577_TGAC_v2_gene12337, Tp57577_TGAC_v2_gene37087, Tp57577_TGAC_v2_gene12848, Tp57577_TGAC_v2_gene12390, Tp57577_TGAC_v2_gene18691, Tp57577_TGAC_v2_gene11026, Tp57577_TGAC_v2_gene12992, Tp57577_TGAC_v2_gene14420, Tp57577_TGAC_v2_gene30838,
Tp57577_TGAC_v2_gene9427, Tp57577_TGAC_v2_gene22784, Tp57577_TGAC_v2_gene32564, Tp57577_TGAC_v2_gene33642, Tp57577_TGAC_v2_gene35971, Tp57577_TGAC_v2_gene23693, Tp57577_TGAC_v2_gene9543, Tp57577_TGAC_v2_gene2344, Tp57577_TGAC_v2_gene15370, Tp57577_TGAC_v2_gene33934, Tp57577_TGAC_v2_gene1350, Tp57577_TGAC_v2_gene3489, Tp57577_TGAC_v2_gene16232, Tp57577_TGAC_v2_gene38855, Tp57577_TGAC_v2_gene34389, Tp57577_TGAC_v2_gene17083, Tp57577_TGAC_v2_gene13106, Tp57577_TGAC_v2_gene26914, Tp57577_TGAC_v2_gene14934, Tp57577_TGAC_v2_gene13233, Tp57577_TGAC_v2_gene40575, Tp57577_TGAC_v2_gene21955, Tp57577_TGAC_v2_gene1715, Tp57577_TGAC_v2_gene14780, Tp57577_TGAC_v2_gene15282,
Tp57577_TGAC_v2_gene10697, Tp57577_TGAC_v2_gene17550, Tp57577_TGAC_v2_gene14391, Tp57577_TGAC_v2_gene6231, Tp57577_TGAC_v2_gene37582, Tp57577_TGAC_v2_gene40445, Tp57577_TGAC_v2_gene30900, Tp57577_TGAC_v2_gene36789, Tp57577_TGAC_v2_gene19546, Tp57577_TGAC_v2_gene3265, Tp57577_TGAC_v2_gene212, Tp57577_TGAC_v2_gene12835, Tp57577_TGAC_v2_gene4442, Tp57577_TGAC_v2_gene18819, Tp57577_TGAC_v2_gene30159, Tp57577_TGAC_v2_gene37471, Tp57577_TGAC_v2_gene13152, Tp57577_TGAC_v2_gene27086, Tp57577_TGAC_v2_gene22197, Tp57577_TGAC_v2_gene18803, Tp57577_TGAC_v2_gene1315, Tp57577_TGAC_v2_gene39650, Tp57577_TGAC_v2_gene17340, Tp57577_TGAC_v2_gene21265, Tp57577_TGAC_v2_gene12427,
Tp57577_TGAC_v2_gene35662, Tp57577_TGAC_v2_gene16685, Tp57577_TGAC_v2_gene36832, Tp57577_TGAC_v2_gene33739, Tp57577_TGAC_v2_gene38017, Tp57577_TGAC_v2_gene27386, Tp57577_TGAC_v2_gene35730, Tp57577_TGAC_v2_gene21113, Tp57577_TGAC_v2_gene38084, Tp57577_TGAC_v2_gene4355, Tp57577_TGAC_v2_gene39234, Tp57577_TGAC_v2_gene2061, Tp57577_TGAC_v2_gene36841, Tp57577_TGAC_v2_gene16888, Tp57577_TGAC_v2_gene33817, Tp57577_TGAC_v2_gene19752, Tp57577_TGAC_v2_gene6553, Tp57577_TGAC_v2_gene25272, Tp57577_TGAC_v2_gene1288, Tp57577_TGAC_v2_gene34138, Tp57577_TGAC_v2_gene9950, Tp57577_TGAC_v2_gene300, Tp57577_TGAC_v2_gene24539, Tp57577_TGAC_v2_gene14183, Tp57577_TGAC_v2_gene15354,
Tp57577_TGAC_v2_gene24560, Tp57577_TGAC_v2_gene38757, Tp57577_TGAC_v2_gene7337, Tp57577_TGAC_v2_gene28891, Tp57577_TGAC_v2_gene39648, Tp57577_TGAC_v2_gene35332, Tp57577_TGAC_v2_gene25221, Tp57577_TGAC_v2_gene33325, Tp57577_TGAC_v2_gene38768, Tp57577_TGAC_v2_gene9870, Tp57577_TGAC_v2_gene15203, Tp57577_TGAC_v2_gene34666, Tp57577_TGAC_v2_gene7327, Tp57577_TGAC_v2_gene7931, Tp57577_TGAC_v2_gene40498, Tp57577_TGAC_v2_gene39486, Tp57577_TGAC_v2_gene25052, Tp57577_TGAC_v2_gene2188, Tp57577_TGAC_v2_gene35456, Tp57577_TGAC_v2_gene24935, Tp57577_TGAC_v2_gene20752, Tp57577_TGAC_v2_gene1085, Tp57577_TGAC_v2_gene16679, Tp57577_TGAC_v2_gene26944, Tp57577_TGAC_v2_gene9597,
Tp57577_TGAC_v2_gene2773, Tp57577_TGAC_v2_gene14902, Tp57577_TGAC_v2_gene15217, Tp57577_TGAC_v2_gene604, Tp57577_TGAC_v2_gene25668, Tp57577_TGAC_v2_gene8584, Tp57577_TGAC_v2_gene3445, Tp57577_TGAC_v2_gene18114, Tp57577_TGAC_v2_gene21338, Tp57577_TGAC_v2_gene38389, Tp57577_TGAC_v2_gene39495, Tp57577_TGAC_v2_gene31465, Tp57577_TGAC_v2_gene39729, Tp57577_TGAC_v2_gene3741, Tp57577_TGAC_v2_gene12263, Tp57577_TGAC_v2_gene601, Tp57577_TGAC_v2_gene19928, Tp57577_TGAC_v2_gene18216, Tp57577_TGAC_v2_gene3019, Tp57577_TGAC_v2_gene18885, Tp57577_TGAC_v2_gene35371, Tp57577_TGAC_v2_gene1813, Tp57577_TGAC_v2_gene31276, Tp57577_TGAC_v2_gene31435, Tp57577_TGAC_v2_gene22956,
Tp57577_TGAC_v2_gene2003, Tp57577_TGAC_v2_gene18113, Tp57577_TGAC_v2_gene30764, Tp57577_TGAC_v2_gene19708, Tp57577_TGAC_v2_gene24058, Tp57577_TGAC_v2_gene30716, Tp57577_TGAC_v2_gene5659, Tp57577_TGAC_v2_gene38572, Tp57577_TGAC_v2_gene9402, Tp57577_TGAC_v2_gene5822, Tp57577_TGAC_v2_gene8171, Tp57577_TGAC_v2_gene26468, Tp57577_TGAC_v2_gene3745, Tp57577_TGAC_v2_gene9136, Tp57577_TGAC_v2_gene32777, Tp57577_TGAC_v2_gene25640, Tp57577_TGAC_v2_gene27783, Tp57577_TGAC_v2_gene13254, Tp57577_TGAC_v2_gene21549, Tp57577_TGAC_v2_gene38450, Tp57577_TGAC_v2_gene37815, Tp57577_TGAC_v2_gene8849, Tp57577_TGAC_v2_gene27856, Tp57577_TGAC_v2_gene1625, Tp57577_TGAC_v2_gene24123,
Tp57577_TGAC_v2_gene6390, Tp57577_TGAC_v2_gene23430, Tp57577_TGAC_v2_gene14655, Tp57577_TGAC_v2_gene666, Tp57577_TGAC_v2_gene2474, Tp57577_TGAC_v2_gene21211, Tp57577_TGAC_v2_gene27279, Tp57577_TGAC_v2_gene17026, Tp57577_TGAC_v2_gene8773, Tp57577_TGAC_v2_gene13308, Tp57577_TGAC_v2_gene1787, Tp57577_TGAC_v2_gene9766, Tp57577_TGAC_v2_gene10830, Tp57577_TGAC_v2_gene26292, Tp57577_TGAC_v2_gene16074, Tp57577_TGAC_v2_gene25987, Tp57577_TGAC_v2_gene25908, Tp57577_TGAC_v2_gene2995, Tp57577_TGAC_v2_gene1878, Tp57577_TGAC_v2_gene38696, Tp57577_TGAC_v2_gene14993, Tp57577_TGAC_v2_gene25980, Tp57577_TGAC_v2_gene13873, Tp57577_TGAC_v2_gene12115, Tp57577_TGAC_v2_gene29406,
Tp57577_TGAC_v2_gene22619, Tp57577_TGAC_v2_gene12221, Tp57577_TGAC_v2_gene722, Tp57577_TGAC_v2_gene25665, Tp57577_TGAC_v2_gene2020, Tp57577_TGAC_v2_gene20809, Tp57577_TGAC_v2_gene37744, Tp57577_TGAC_v2_gene31495, Tp57577_TGAC_v2_gene1264, Tp57577_TGAC_v2_gene29414, Tp57577_TGAC_v2_gene3528, Tp57577_TGAC_v2_gene32395, Tp57577_TGAC_v2_gene30752, Tp57577_TGAC_v2_gene1575, Tp57577_TGAC_v2_gene28020, Tp57577_TGAC_v2_gene31024, Tp57577_TGAC_v2_gene25188, Tp57577_TGAC_v2_gene29422, Tp57577_TGAC_v2_gene28230, Tp57577_TGAC_v2_gene16012, Tp57577_TGAC_v2_gene24485, Tp57577_TGAC_v2_gene3455, Tp57577_TGAC_v2_gene38039, Tp57577_TGAC_v2_gene12118, Tp57577_TGAC_v2_gene25419,
Tp57577_TGAC_v2_gene13478, Tp57577_TGAC_v2_gene31931, Tp57577_TGAC_v2_gene35180, Tp57577_TGAC_v2_gene24518, Tp57577_TGAC_v2_gene35712, Tp57577_TGAC_v2_gene18411, Tp57577_TGAC_v2_gene12661, Tp57577_TGAC_v2_gene7046, Tp57577_TGAC_v2_gene1009, Tp57577_TGAC_v2_gene24468, Tp57577_TGAC_v2_gene29289, Tp57577_TGAC_v2_gene33959, Tp57577_TGAC_v2_gene36872, Tp57577_TGAC_v2_gene10226, Tp57577_TGAC_v2_gene1268, Tp57577_TGAC_v2_gene8766, Tp57577_TGAC_v2_gene29491, Tp57577_TGAC_v2_gene5111, Tp57577_TGAC_v2_gene18537, Tp57577_TGAC_v2_gene31538, Tp57577_TGAC_v2_gene16029, Tp57577_TGAC_v2_gene16145, Tp57577_TGAC_v2_gene28604, Tp57577_TGAC_v2_gene5984, Tp57577_TGAC_v2_gene22850,
Tp57577_TGAC_v2_gene1749, Tp57577_TGAC_v2_gene40085, Tp57577_TGAC_v2_gene5069, Tp57577_TGAC_v2_gene7061, Tp57577_TGAC_v2_gene25726, Tp57577_TGAC_v2_gene7289, Tp57577_TGAC_v2_gene27344, Tp57577_TGAC_v2_gene34810, Tp57577_TGAC_v2_gene8165, Tp57577_TGAC_v2_gene16022, Tp57577_TGAC_v2_gene6467, Tp57577_TGAC_v2_gene38734, Tp57577_TGAC_v2_gene21120, Tp57577_TGAC_v2_gene356, Tp57577_TGAC_v2_gene27841, Tp57577_TGAC_v2_gene35887, Tp57577_TGAC_v2_gene13297, Tp57577_TGAC_v2_gene21068, Tp57577_TGAC_v2_gene10333, Tp57577_TGAC_v2_gene974, Tp57577_TGAC_v2_gene23365, Tp57577_TGAC_v2_gene13407, Tp57577_TGAC_v2_gene10501, Tp57577_TGAC_v2_gene5324, Tp57577_TGAC_v2_gene17100,
Tp57577_TGAC_v2_gene20849, Tp57577_TGAC_v2_gene29676, Tp57577_TGAC_v2_gene34987, Tp57577_TGAC_v2_gene4144, Tp57577_TGAC_v2_gene15347, Tp57577_TGAC_v2_gene36092, Tp57577_TGAC_v2_gene36434, Tp57577_TGAC_v2_gene15105, Tp57577_TGAC_v2_gene15031, Tp57577_TGAC_v2_gene18615, Tp57577_TGAC_v2_gene362, Tp57577_TGAC_v2_gene32749, Tp57577_TGAC_v2_gene17406, Tp57577_TGAC_v2_gene23801, Tp57577_TGAC_v2_gene29071, Tp57577_TGAC_v2_gene13256, Tp57577_TGAC_v2_gene36811, Tp57577_TGAC_v2_gene25184, Tp57577_TGAC_v2_gene2476, Tp57577_TGAC_v2_gene23766, Tp57577_TGAC_v2_gene3546, Tp57577_TGAC_v2_gene38870, Tp57577_TGAC_v2_gene19269, Tp57577_TGAC_v2_gene139, Tp57577_TGAC_v2_gene7013,
Tp57577_TGAC_v2_gene9841, Tp57577_TGAC_v2_gene20580, Tp57577_TGAC_v2_gene1857, Tp57577_TGAC_v2_gene31488, Tp57577_TGAC_v2_gene8939, Tp57577_TGAC_v2_gene2839, Tp57577_TGAC_v2_gene26782, Tp57577_TGAC_v2_gene15962, Tp57577_TGAC_v2_gene17067, Tp57577_TGAC_v2_gene34168, Tp57577_TGAC_v2_gene11427, Tp57577_TGAC_v2_gene18255, Tp57577_TGAC_v2_gene30715, Tp57577_TGAC_v2_gene38679, Tp57577_TGAC_v2_gene20224, Tp57577_TGAC_v2_gene21947, Tp57577_TGAC_v2_gene5935, Tp57577_TGAC_v2_gene53, Tp57577_TGAC_v2_gene6178, Tp57577_TGAC_v2_gene225, Tp57577_TGAC_v2_gene31865, Tp57577_TGAC_v2_gene15679, Tp57577_TGAC_v2_gene23545, Tp57577_TGAC_v2_gene37713, Tp57577_TGAC_v2_gene20850,
Tp57577_TGAC_v2_gene33295, Tp57577_TGAC_v2_gene9563, Tp57577_TGAC_v2_gene3350, Tp57577_TGAC_v2_gene2497, Tp57577_TGAC_v2_gene15313, Tp57577_TGAC_v2_gene12531, Tp57577_TGAC_v2_gene26855, Tp57577_TGAC_v2_gene31422, Tp57577_TGAC_v2_gene11378, Tp57577_TGAC_v2_gene27478, Tp57577_TGAC_v2_gene28791, Tp57577_TGAC_v2_gene5340, Tp57577_TGAC_v2_gene15875, Tp57577_TGAC_v2_gene4232, Tp57577_TGAC_v2_gene4106, Tp57577_TGAC_v2_gene31258, Tp57577_TGAC_v2_gene1142, Tp57577_TGAC_v2_gene18588, Tp57577_TGAC_v2_gene26325, Tp57577_TGAC_v2_gene34852, Tp57577_TGAC_v2_gene13244, Tp57577_TGAC_v2_gene5770, Tp57577_TGAC_v2_gene7576, Tp57577_TGAC_v2_gene9890, Tp57577_TGAC_v2_gene33181,
Tp57577_TGAC_v2_gene21956, Tp57577_TGAC_v2_gene431, Tp57577_TGAC_v2_gene26759, Tp57577_TGAC_v2_gene23243, Tp57577_TGAC_v2_gene34008, Tp57577_TGAC_v2_gene7567, Tp57577_TGAC_v2_gene3388, Tp57577_TGAC_v2_gene7464, Tp57577_TGAC_v2_gene29827, Tp57577_TGAC_v2_gene39499, Tp57577_TGAC_v2_gene2384, Tp57577_TGAC_v2_gene23094, Tp57577_TGAC_v2_gene15839, Tp57577_TGAC_v2_gene13817, Tp57577_TGAC_v2_gene30525, Tp57577_TGAC_v2_gene2157, Tp57577_TGAC_v2_gene28879, Tp57577_TGAC_v2_gene30391, Tp57577_TGAC_v2_gene19036, Tp57577_TGAC_v2_gene38887, Tp57577_TGAC_v2_gene30384, Tp57577_TGAC_v2_gene9889, Tp57577_TGAC_v2_gene11847, Tp57577_TGAC_v2_gene40551, Tp57577_TGAC_v2_gene39697,
Tp57577_TGAC_v2_gene13010, Tp57577_TGAC_v2_gene28864, Tp57577_TGAC_v2_gene10759, Tp57577_TGAC_v2_gene23881, Tp57577_TGAC_v2_gene10580, Tp57577_TGAC_v2_gene20795, Tp57577_TGAC_v2_gene18935, Tp57577_TGAC_v2_gene491, Tp57577_TGAC_v2_gene33101, Tp57577_TGAC_v2_gene20081, Tp57577_TGAC_v2_gene29809, Tp57577_TGAC_v2_gene39800, Tp57577_TGAC_v2_gene13022, Tp57577_TGAC_v2_gene26297, Tp57577_TGAC_v2_gene33279, Tp57577_TGAC_v2_gene16028, Tp57577_TGAC_v2_gene934, Tp57577_TGAC_v2_gene33690, Tp57577_TGAC_v2_gene283, Tp57577_TGAC_v2_gene121, Tp57577_TGAC_v2_gene20148, Tp57577_TGAC_v2_gene22472, Tp57577_TGAC_v2_gene8483, Tp57577_TGAC_v2_gene5715, Tp57577_TGAC_v2_gene16936,
Tp57577_TGAC_v2_gene28484, Tp57577_TGAC_v2_gene34218, Tp57577_TGAC_v2_gene13907, Tp57577_TGAC_v2_gene16870, Tp57577_TGAC_v2_gene17376, Tp57577_TGAC_v2_gene30751, Tp57577_TGAC_v2_gene6326, Tp57577_TGAC_v2_gene4672

Regulon: Tp57577_TGAC_v2_gene20292 targets
